Pyruvate metabolism - Scleropages formosus (Asian bonytongue)
KEGG pathway sfm00620
Organism: Scleropages formosus (Asian bonytongue) (Eukaryotes > Animals > Fishes > other Teleostei)
Derived from the reference map by orthology, which does not show that the pathway is active here.
Class: Metabolism > Carbohydrate metabolism

Pyruvate oxidation, pyruvate => acetyl-CoA (module M00307, complete in this genome)
(1) Pyruvate + Thiamin diphosphate => 2-(alpha-Hydroxyethyl)thiamine diphosphate. Pyruvate + Thiamin diphosphate <=> 2-(alpha-Hydroxyethyl)thiamine diphosphate + CO2 (R00014, EC 1.2.4.1). Catalysed by pyruvate dehydrogenase E1 component subunit alpha: 108923849, pdha1 (108939680); pyruvate dehydrogenase E1 component subunit beta: pdhb (108929788).
(2) 2-(alpha-Hydroxyethyl)thiamine diphosphate + Enzyme N6-(lipoyl)lysine <=> [Dihydrolipoyllysine-residue acetyltransferase] S-acetyldihydrolipoyllysine + Thiamin diphosphate (R03270, EC 1.2.4.1). Catalysed by pyruvate dehydrogenase E1 component subunit alpha: 108923849, pdha1; pyruvate dehydrogenase E1 component subunit beta: pdhb.
(3) [Dihydrolipoyllysine-residue acetyltransferase] S-acetyldihydrolipoyllysine <=> Acetyl-CoA + Enzyme N6-(dihydrolipoyl)lysine. Acetyl-CoA + Enzyme N6-(dihydrolipoyl)lysine <=> CoA + [Dihydrolipoyllysine-residue acetyltransferase] S-acetyldihydrolipoyllysine (R02569, EC 2.3.1.12). Catalysed by pyruvate dehydrogenase E2 component (dihydrolipoyllysine-residue acetyltransferase): dlat (108936231).
* Alternative to steps 1-3: Pyruvate => Acetyl-CoA. Pyruvate + CoA + NAD+ <=> Acetyl-CoA + CO2 + NADH + H+ (R00209, EC 1.2.1.104). Catalysed by pyruvate dehydrogenase E1 component subunit alpha: 108923849, pdha1; pyruvate dehydrogenase E1 component subunit beta: pdhb; dihydrolipoyl dehydrogenase: dld (108918628); pyruvate dehydrogenase E2 component (dihydrolipoyllysine-residue acetyltransferase): dlat.
(4) Enzyme N6-(dihydrolipoyl)lysine <=> Enzyme N6-(lipoyl)lysine. Enzyme N6-(dihydrolipoyl)lysine + NAD+ <=> Enzyme N6-(lipoyl)lysine + NADH + H+ (R07618, EC 1.8.1.4). Catalysed by dihydrolipoyl dehydrogenase: dld.

Further reactions
* (S)-Malate <=> Pyruvate + CO2. (S)-Malate + NADP+ <=> Pyruvate + CO2 + NADPH + H+ (R00216, EC 1.1.1.40). Catalysed by malate dehydrogenase (oxaloacetate-decarboxylating)(NADP+): 108938610, me1 (108937399).
* Oxaloacetate <=> (S)-Malate. (S)-Malate + NAD+ <=> Oxaloacetate + NADH + H+ (R00342, EC 1.1.1.37). Catalysed by malate dehydrogenase: 108933708, mdh1ab (108927100); malate dehydrogenase: mdh2 (108928129).
* Phosphoenolpyruvate => Pyruvate. ATP + Pyruvate <=> ADP + Phosphoenolpyruvate (R00200, EC 2.7.1.40). Catalysed by pyruvate kinase: pkma (108930148), pklr (108925515).
* Acetyl phosphate => Acetate. Acetyl phosphate + H2O <=> Acetate + Orthophosphate (R00317, EC 3.6.1.7). Catalysed by acylphosphatase: acyp1 (108930716), 108933553, 108925221, acyp2 (108932803).
* Acetate <=> Acetyl adenylate. ATP + Acetate <=> Diphosphate + Acetyl adenylate (R00316, EC 6.2.1.1). Catalysed by acetyl-CoA synthetase: acss1 (108918116), acss2l (108930076), acss2 (108925652).
* Acetyl adenylate <=> Acetyl-CoA. Acetyl adenylate + CoA <=> AMP + Acetyl-CoA (R00236, EC 6.2.1.1). Catalysed by acetyl-CoA synthetase: acss1, acss2l, acss2.
* Acetyl-CoA => Acetoacetyl-CoA. 2 Acetyl-CoA <=> CoA + Acetoacetyl-CoA (R00238, EC 2.3.1.9). Catalysed by acetyl-CoA C-acetyltransferase: acat2 (108921098), acat1 (108921512).
* (S)-Malate <=> Pyruvate. (S)-Malate + NAD+ <=> Pyruvate + CO2 + NADH + H+ (R00214, EC 1.1.1.38). Catalysed by malate dehydrogenase (oxaloacetate-decarboxylating): me2 (108937963).
* Pyruvate => Oxaloacetate. ATP + Pyruvate + HCO3- <=> ADP + Orthophosphate + Oxaloacetate (R00344, EC 6.4.1.1). Catalysed by pyruvate carboxylase: pcxa (108920331), pcxb (108925400).
* Acetyl-CoA => Malonyl-CoA. ATP + Acetyl-CoA + HCO3- <=> ADP + Orthophosphate + Malonyl-CoA (R00742, EC 6.4.1.2). Catalysed by acetyl-CoA carboxylase / biotin carboxylase 2: acacb (108932552); acetyl-CoA carboxylase / biotin carboxylase 1: acaca (108921661).
* (R)-Lactate => Pyruvate. (R)-Lactate + 2 Ferricytochrome c <=> Pyruvate + 2 Ferrocytochrome c + 2 H+ (R00197, EC 1.1.2.4). Catalysed by D-lactate dehydrogenase (cytochrome): ldhd (108926629).
* Phosphoenolpyruvate => Pyruvate. Nucleoside triphosphate + Pyruvate <=> NDP + Phosphoenolpyruvate (R02320, EC 2.7.1.40). Catalysed by pyruvate kinase: pkma, pklr.
* Oxaloacetate <=> Phosphoenolpyruvate. GTP + Oxaloacetate <=> GDP + Phosphoenolpyruvate + CO2 (R00431, EC 4.1.1.32). Catalysed by phosphoenolpyruvate carboxykinase (GTP): pck2 (108930085), pck1 (108928373).
* Oxaloacetate <=> Phosphoenolpyruvate. ITP + Oxaloacetate <=> IDP + Phosphoenolpyruvate + CO2 (R00726, EC 4.1.1.32). Catalysed by phosphoenolpyruvate carboxykinase (GTP): pck2, pck1.
* (S)-Malate <=> Fumarate. (S)-Malate <=> Fumarate + H2O (R01082, EC 4.2.1.2). Catalysed by fumarate hydratase, class II: fh (108939483).
* (S)-Lactate <=> Pyruvate. (S)-Lactate + NAD+ <=> Pyruvate + NADH + H+ (R00703, EC 1.1.1.27). Catalysed by L-lactate dehydrogenase: 108934693, ldhba (108931619), 108941300, ldha (108942318).
* Ethanol <=> Acetaldehyde. Ethanol + NADP+ <=> Acetaldehyde + NADPH + H+ (R00746, EC 1.1.1.2). Catalysed by alcohol dehydrogenase (NADP+): akr1a1b (108935416), akr1a1a (108938083).
* Acetaldehyde <=> Acetate. Acetaldehyde + NAD+ + H2O <=> Acetate + NADH + H+ (R00710, EC 1.2.1.3). Catalysed by aldehyde dehydrogenase (NAD+): 108932472, aldh2 (108934828), 108921257, aldh16a1 (108941627); aldehyde dehydrogenase family 9 member A1: 108935320, 108935571; aldehyde dehydrogenase family 7 member A1: aldh7a1 (108929860).
* Ethanol <=> Acetaldehyde. Ethanol + NAD+ <=> Acetaldehyde + NADH + H+ (R00754, EC 1.1.1.1). Catalysed by S-(hydroxymethyl)glutathione dehydrogenase / alcohol dehydrogenase: 108938817, 108938823, 108938824, 108942597, 108938679.
* (R)-S-Lactoylglutathione => (R)-Lactate. (R)-S-Lactoylglutathione + H2O <=> Glutathione + (R)-Lactate (R01736, EC 3.1.2.6). Catalysed by hydroxyacylglutathione hydrolase: 108935709, 108935716.
* (R)-Lactaldehyde <=> Methylglyoxal. (R)-Lactaldehyde + NAD+ <=> Methylglyoxal + NADH + H+ (R02527, EC 1.1.1.79). Catalysed by glyoxylate/hydroxypyruvate reductase: grhprb (108925920), grhpra (108930743).
* (R)-S-Lactoylglutathione <=> Methylglyoxal. (R)-S-Lactoylglutathione <=> Glutathione + Methylglyoxal (R02530, EC 4.4.1.5). Catalysed by lactoylglutathione lyase: glo1 (108922085), 108929251.

Compounds on the reference map, across all species
Pyruvate; Acetyl-CoA; Acetate; Oxaloacetate; Succinate; Formate; Thiamin diphosphate; Phosphoenolpyruvate; Malonyl-CoA; Acetaldehyde; Fumarate; (S)-Malate; (S)-Lactate; Acetyl phosphate; (R)-Lactate; Acetoacetyl-CoA; (S)-Lactaldehyde; Ethanol; Methylglyoxal; (R)-Lactaldehyde; (R)-2-Hydroxybutane-1,2,4-tricarboxylate; (R)-2-Ethylmalate; alpha-Isopropylmalate; Acetylenedicarboxylate; (R)-S-Lactoylglutathione; 2-Hydroxyethylenedicarboxylate; 2-(alpha-Hydroxyethyl)thiamine diphosphate; Acetyl adenylate; 2-Propylmalate; Enzyme N6-(lipoyl)lysine; Enzyme N6-(dihydrolipoyl)lysine; [Dihydrolipoyllysine-residue acetyltransferase] S-acetyldihydrolipoyllysine

Modules complete in this genome
* Pyruvate oxidation, pyruvate => acetyl-CoA (M00307)

Related pathways
* Glycolysis / Gluconeogenesis; Citrate cycle (TCA cycle); Fatty acid biosynthesis; Alanine, aspartate and glutamate metabolism; Glycine, serine and threonine metabolism; Valine, leucine and isoleucine biosynthesis; Glyoxylate and dicarboxylate metabolism; Propanoate metabolism; Butanoate metabolism; Nicotinate and nicotinamide metabolism
